Pentose phosphate pathway in Aestuariispira ectoiniformans SWCN16

Genome GCF_025136295.1 (Alphaproteobacteria); 4 of 8 orthologous groups present.

- Rpe, Ribulose-5-phosphate 3-epimerase (COG0036; EC 5.1.3.1): IF205_RS06265 (WP_259782436.1, 221 aa)
- RpiB, Ribose 5-phosphate isomerase B (COG0698; EC 5.3.1.6): IF205_RS12360 (WP_259779673.1, 144 aa)
- TktA, Transketolase (COG0021; EC 2.2.1.1): IF205_RS08040 (WP_259782774.1, 659 aa)
- TalB, Transaldolase (COG0176; EC 2.2.1.2): IF205_RS19905 (WP_259781103.1, 217 aa)
Not found in this genome: Zwf (COG0364), Pgl (COG0363), Gnd (COG0362), RpiA (COG0120)
